One subsystem of EMBL GEMs Plautia stali symbiont, a genome-scale metabolic model of Plautia stali symbiont: 9 reactions and 10 genes.
The model file names no subsystems; reactions are grouped by the subsystem or pathway that their identifiers have in BiGG, VMH, KEGG or MetaCyc, so a group may be only a fragment of its pathway.

1. D-serine dehydrogenase
   NADP+ + D-Serine ⇌ 2-Aminomalonate semialdehyde + H+ + NADPH  (cytosol)
   Genes: WP_010618462.1

2. L-serine dehydrogenase, EC 1.1.1.276
   NADP+ + L-Serine ⇌ 2-Aminomalonate semialdehyde + H+ + NADPH  (cytosol)
   Genes: WP_010618041.1 or WP_010618462.1

3. Phosphoglycerate dehydrogenase, EC 1.1.1.95
   3-Phospho-D-glycerate + NAD+ → 3-Phosphohydroxypyruvate + H+ + NADH  (cytosol)
   Genes: WP_010617057.1 or WP_010618102.1

4. Phosphoserine transaminase, EC 2.6.1.52
   3-Phosphohydroxypyruvate + L-Glutamate → 2-Oxoglutarate + O-Phospho-L-serine  (cytosol)
   Genes: WP_010618279.1

5. Phosphoserine phosphatase (L-serine), EC 3.1.3.3
   H2O + O-Phospho-L-serine → Phosphate + L-Serine  (cytosol)
   Genes: WP_010615622.1 or WP_022548640.1

6. Glycine hydroxymethyltransferase, reversible, EC 2.1.2.1
   L-Serine + 5,6,7,8-Tetrahydrofolate ⇌ Glycine + H2O + 5,10-Methylenetetrahydrofolate  (cytosol)
   Genes: WP_010617645.1

7. L-serine deaminase, EC 4.3.1.19
   L-Serine → Ammonium + Pyruvate  (cytosol)
   Genes: WP_010615723.1

8. Phospho-L-serine phosphatase (periplasmic), EC 3.1.3.3
   H2O + O-Phospho-L-serine → Phosphate + L-Serine  (periplasm)

9. L-threonine dehydrogenase, EC 1.1.1.103
   NAD+ + L-Threonine → L-2-Amino-3-oxobutanoate + H+ + NADH  (cytosol)
   Genes: WP_010616513.1

Genes: WP_010618462.1, WP_010617645.1, WP_010618041.1, WP_010617057.1, WP_010618102.1, WP_010618279.1, WP_010615622.1, WP_022548640.1, WP_010615723.1, WP_010616513.1

Subsystem: Glycine and Serine Metabolism